Pentose phosphate pathway in Calditerricola satsumensis

Class: Carbohydrate degradation. Proteins placed by automatic annotation (unreviewed entries).

Sub-pathway: D-glyceraldehyde 3-phosphate and beta-D-fructose 6-phosphate from D-ribose 5-phosphate and D-xylulose 5-phosphate (non-oxidative stage)
Step 2 of 3: transaldolase (EC 2.2.1.2). Genes: tal1 (GCM10007043_16650, A0A8J3B8I2)
  D-sedoheptulose 7-phosphate + D-glyceraldehyde 3-phosphate = D-erythrose 4-phosphate + beta-D-fructose 6-phosphate [RHEA:17053]
